A KEGG organism pathway
Organism: Sphaerochaeta globosa (Prokaryotes > Bacteria > Spirochaetota > Sphaerochaeta)
The steps and any description are KEGG's general ones. This genome's genes are matched to them by orthology.

Reactions
  Phosphatidate => CDP-diacylglycerol. CTP + Phosphatidate <=> Diphosphate + CDP-diacylglycerol (R01799, EC 2.7.7.41). Catalysed by phosphatidate cytidylyltransferase: SpiBuddy_1214.
  sn-Glycero-3-phosphocholine => sn-Glycerol 3-phosphate + Choline. sn-Glycero-3-phosphocholine + H2O <=> Choline + sn-Glycerol 3-phosphate (R01030, EC 3.1.4.46). Catalysed by glycerophosphoryl diester phosphodiesterase: SpiBuddy_0705, SpiBuddy_0878, SpiBuddy_1422, SpiBuddy_2300.
  sn-Glycerol 3-phosphate <=> Glycerone phosphate. sn-Glycerol 3-phosphate + NAD+ <=> Glycerone phosphate + NADH + H+ (R00842, EC 1.1.1.94). Catalysed by glycerol-3-phosphate dehydrogenase (NAD(P)+): SpiBuddy_0570.
  1-Acyl-sn-glycerol 3-phosphate => Phosphatidate. Phosphatidate + CoA <=> 1-Acyl-sn-glycerol 3-phosphate + Acyl-CoA (R02241, EC 2.3.1.51). Catalysed by 1-acyl-sn-glycerol-3-phosphate acyltransferase: SpiBuddy_0840, SpiBuddy_1479, SpiBuddy_1697.
  Glycerone phosphate => sn-Glycerol 1-phosphate. sn-Glycerol 1-phosphate + NAD+ <=> Glycerone phosphate + NADH + H+ (R05679, EC 1.1.1.261). Catalysed by glycerol-1-phosphate dehydrogenase [NAD(P)+]: SpiBuddy_0496.
  Glycerone phosphate => sn-Glycerol 1-phosphate. sn-Glycerol 1-phosphate + NADP+ <=> Glycerone phosphate + NADPH + H+ (R05680, EC 1.1.1.261). Catalysed by glycerol-1-phosphate dehydrogenase [NAD(P)+]: SpiBuddy_0496.
  sn-Glycerol 3-phosphate <=> Glycerone phosphate. sn-Glycerol 3-phosphate + NADP+ <=> Glycerone phosphate + NADPH + H+ (R00844, EC 1.1.1.94). Catalysed by glycerol-3-phosphate dehydrogenase (NAD(P)+): SpiBuddy_0570.
  sn-Glycero-3-phosphoethanolamine => Ethanolamine + sn-Glycerol 3-phosphate. sn-Glycero-3-phosphoethanolamine + H2O <=> Ethanolamine + sn-Glycerol 3-phosphate (R01470, EC 3.1.4.46). Catalysed by glycerophosphoryl diester phosphodiesterase: SpiBuddy_0705, SpiBuddy_0878, SpiBuddy_1422, SpiBuddy_2300.
  CDP-diacylglycerol => Phosphatidylglycerophosphate. CDP-diacylglycerol + sn-Glycerol 3-phosphate <=> CMP + Phosphatidylglycerophosphate (R01801, EC 2.7.8.5). Catalysed by CDP-diacylglycerol---glycerol-3-phosphate 3-phosphatidyltransferase: SpiBuddy_2729, SpiBuddy_2884.
  Phosphatidylglycerol => Cardiolipin. 2 Phosphatidylglycerol <=> Cardiolipin + Glycerol (R07390, EC 2.7.8.-). Catalysed by cardiolipin synthase A/B: SpiBuddy_0902, SpiBuddy_2089.

Compounds on the reference map, across all species
Acyl-CoA; L-Serine; Acetaldehyde; sn-Glycerol 3-phosphate; Glycerone phosphate; Choline; Phosphatidylcholine; Ethanolamine; CDP-diacylglycerol; CDP-choline; Phosphatidylglycerol; Ethanolamine phosphate; Phosphatidylethanolamine; Phosphatidate; CDP-glycerol; CDP-ethanolamine; Choline phosphate; sn-Glycerol 1-phosphate; 1,2-Diacyl-sn-glycerol; sn-Glycero-3-phosphocholine; 1-Acyl-sn-glycerol 3-phosphate; 1-Phosphatidyl-D-myo-inositol; N-Methylethanolamine phosphate; sn-Glycero-3-phosphoethanolamine; Phosphatidyl-N-methylethanolamine; Acetylcholine; Phosphatidylserine; Acylglycerone phosphate; 1-Acylglycerophosphoinositol; L-Serine-phosphoethanolamine; Phosphatidylglycerophosphate; 2-Acyl-sn-glycerol 3-phosphate; 1-Acyl-sn-glycero-3-phosphocholine; 2-Acyl-sn-glycero-3-phosphocholine; Phosphatidyl-N-dimethylethanolamine; 1-Acyl-sn-glycero-3-phosphoethanolamine; 3-(O-Geranylgeranyl)-sn-glycerol 1-phosphate; 2,3-Bis-(O-geranylgeranyl)-sn-glycerol 1-phosphate; 2-Acyl-sn-glycero-3-phosphoethanolamine; 2-Acyl-sn-glycero-3-phosphoserine; Aminoacyl-phosphatidylglycerol; Cardiolipin; Triethanolamine; Diethanolamine; Phosphodimethylethanolamine; CDP-2,3-bis-(O-geranylgeranyl)-sn-glycerol; 1-Acyl-sn-glycero-3-phosphoserine; 1-Acyl-sn-glycero-3-phosphoglycerol; Monolysocardiolipin; Diacylglycerylhomoserine; Diacylglyceryl-N,N,N-trimethylhomoserine; 2,3-Bis-(O-geranylgeranyl)-sn-glycero-1-phospho-L-serine; 2,3-Bis-(O-phytanyl)-sn-glycerol 1-phosphate; Heptaprenylglyceryl phosphate; Heptaprenylglycerol; Diacetylheptaprenylglycerol

Name of this pathway: Glycerophospholipid metabolism - Sphaerochaeta globosa
KEGG pathway sbu00564
Class: Metabolism > Lipid metabolism

Related pathways
  Glycolysis / Gluconeogenesis; Glycine, serine and threonine metabolism; Glycerolipid metabolism; Inositol phosphate metabolism; Pyruvate metabolism
